Organism: Ureaplasma diversum NCTC 246. Proteins placed by automatic annotation (unreviewed entries).

Sub-pathway: UDP from UMP (UMPK route)
Step 1 of 1: UMP kinase (EC 2.7.4.22). Genes: pyrH (UDIV_1920, A0A084F137)
  UMP + ATP = UDP + ADP [RHEA:24400]

Pathway: CTP biosynthesis via de novo pathway (pyrimidine metabolism) in Ureaplasma diversum NCTC 246.
